A KEGG organism pathway
Organism: Stieleria magnilauensis (Prokaryotes > Bacteria > Planctomycetota > Stieleria)
Projected from a reference pathway through KEGG orthologs, so not all of it need apply to this organism.
Only part of this genome's gene assignments is listed here.

Reactions:
- alpha-D-Ribose 1,2-cyclic phosphate 5-phosphate => D-Ribose 1,5-bisphosphate. alpha-D-Ribose 1,2-cyclic phosphate 5-phosphate + H2O <=> D-Ribose 1,5-bisphosphate (R10205, EC 3.1.4.55). Catalysed by phosphoribosyl 1,2-cyclic phosphate phosphodiesterase: phnP (TBK1r_04930).
- N-Monomethyl-2-aminoethylphosphonate => Phosphonoacetaldehyde. N-Monomethyl-2-aminoethylphosphonate + Oxygen + H2O <=> Phosphonoacetaldehyde + Methylamine + Hydrogen peroxide (R13384, EC 1.5.3.27). Catalysed by 2-(methylaminoethyl)phosphonate oxidase: mlr (TBK1r_59110).
- 2-Aminoethylphosphonate => Phosphonoacetaldehyde. 2-Aminoethylphosphonate + Oxygen + H2O <=> Phosphonoacetaldehyde + Ammonia + Hydrogen peroxide (R13389, EC 1.5.3.27). Catalysed by 2-(methylaminoethyl)phosphonate oxidase: mlr.

This pathway is Phosphonate and phosphinate metabolism - Stieleria magnilauensis.
KEGG pathway smae00440
Class: Metabolism > Metabolism of other amino acids
